Organism: Domibacillus epiphyticus. Proteins placed by automatic annotation (unreviewed entries).

Sub-pathway: glutaryl-CoA from L-lysine
Step 6 of 6: dihydrolipoyllysine-residue succinyltransferase (EC 2.3.1.61). Genes: BTO28_13815 (A0A1V2A4Y0)
  N(6)-[(R)-dihydrolipoyl]-L-lysyl-[protein] + succinyl-CoA = N(6)-[(R)-S(8)-succinyldihydrolipoyl]-L-lysyl-[protein] + CoA [RHEA:15213]

Pathway: L-lysine degradation via saccharopine pathway (amino-acid degradation) in Domibacillus epiphyticus.
